Organism: Bradyrhizobium jicamae. Proteins placed by automatic annotation (unreviewed entries).

Member: fructose-bisphosphate aldolase (EC 4.1.2.13). Genes: CQ12_30920 (A0A0R3KLS3), CQ12_02220 (A0A0R3LDQ6)
  beta-D-fructose 1,6-bisphosphate = D-glyceraldehyde 3-phosphate + dihydroxyacetone phosphate [RHEA:14729]

Pathway: Calvin cycle (carbohydrate biosynthesis) in Bradyrhizobium jicamae.
